Tricarboxylic acid cycle in Streptomyces griseoviridis

Class: Carbohydrate metabolism. Proteins placed by automatic annotation (unreviewed entries).

Sub-pathway: succinate from succinyl-CoA (ligase route)
Step 1 of 1: succinate--CoA ligase (ADP-forming) (EC 6.2.1.5); succinate--CoA ligase (GDP-forming) (EC 6.2.1.4). Genes: sucD (DDJ31_33085, A0A3Q9KR39)
  succinate + ATP + CoA = succinyl-CoA + ADP + phosphate [RHEA:17661]
  GTP + succinate + CoA = succinyl-CoA + GDP + phosphate [RHEA:22120]

Not placed at a step:
Other members. Genes: DDJ31_17495 (A0A3Q9KXR6)
